Organism: Duganella radicis. Proteins placed by automatic annotation (unreviewed entries).

Member: molybdopterin synthase (EC 2.8.1.12). Genes: moaE (GM676_09370, A0A6L6PFD5)
  2 [molybdopterin-synthase sulfur-carrier protein]-C-terminal-Gly-aminoethanethioate + cyclic pyranopterin phosphate + H2O = molybdopterin + 2 [molybdopterin-synthase sulfur-carrier protein]-C-terminal Gly-Gly + 2 H(+) [RHEA:26333]
Member: molybdopterin adenylyltransferase (EC 2.7.7.75). Genes: GM676_27325 (A0A6L6PQE9)
  molybdopterin + ATP + H(+) = adenylyl-molybdopterin + diphosphate [RHEA:31331]
Member: molybdopterin molybdotransferase (EC 2.10.1.1). Genes: GM676_00815 (A0A6L6PAR7)
  adenylyl-molybdopterin + molybdate = Mo-molybdopterin + AMP + H(+) [RHEA:35047]
Member: molybdopterin molybdotransferase (EC 2.10.1.1); molybdenum cofactor guanylyltransferase (EC 2.7.7.77). Genes: mobA (GM676_22140, A0A6L6PMD6)
  adenylyl-molybdopterin + molybdate = Mo-molybdopterin + AMP + H(+) [RHEA:35047]
  Mo-molybdopterin + GTP + H(+) = Mo-molybdopterin guanine dinucleotide + diphosphate [RHEA:34243]
Member: GTP 3',8-cyclase (EC 4.1.99.22). Genes: moaA (GM676_09595, A0A6L6PFH8), moaA (GM676_22135, A0A6L6PNQ3)
  GTP + AH2 + S-adenosyl-L-methionine = (8S)-3',8-cyclo-7,8-dihydroguanosine 5'-triphosphate + 5'-deoxyadenosine + L-methionine + A + H(+) [RHEA:49576]
Member: cyclic pyranopterin monophosphate synthase (EC 4.6.1.17). Genes: moaC (GM676_07635, A0A6L6PEV9)
  (8S)-3',8-cyclo-7,8-dihydroguanosine 5'-triphosphate = cyclic pyranopterin phosphate + diphosphate [RHEA:49580]
Other members. Genes: moaD (GM676_00820, A0A6L6PC31)

Pathway: molybdopterin biosynthesis (cofactor biosynthesis) in Duganella radicis.
